Tetrahydrofolylpolyglutamate biosynthesis in Machaerirhynchus nigripectus

Class: Cofactor biosynthesis. Proteins placed by automatic annotation (unreviewed entries).

Member: tetrahydrofolate synthase (EC 6.3.2.17). Genes: Fpgs (MACNIG_R09708, A0A7K6IQF1)
  (6S)-5,6,7,8-tetrahydrofolyl-(gamma-L-Glu)(n) + L-glutamate + ATP = (6S)-5,6,7,8-tetrahydrofolyl-(gamma-L-Glu)(n+1) + ADP + phosphate + H(+) [RHEA:10580]
